UMP biosynthesis via salvage pathway in Cereibacter changlensis JA139

Class: Pyrimidine metabolism. Proteins placed by automatic annotation (unreviewed entries).

Sub-pathway: UMP from uracil
Step 1 of 1: uracil phosphoribosyltransferase (EC 2.4.2.9). Genes: upp (C5F48_11755, A0A2T4JUE6)
  UMP + diphosphate = 5-phospho-alpha-D-ribose 1-diphosphate + uracil [RHEA:13017]
